Tricarboxylic acid cycle in Youngiibacter fragilis 232.1

Class: Carbohydrate metabolism. Proteins placed by automatic annotation (unreviewed entries).

Member: 3-isopropylmalate dehydratase (EC 4.2.1.33). Genes: leuD (T472_0206495, V7I5C9)
  (2R,3S)-3-isopropylmalate = (2S)-2-isopropylmalate [RHEA:32287]
Other members. Genes: T472_0218945 (V7HZL5), T472_0206505 (V7I8V4), T472_0201085 (V7IC52)
